Clusters of the STRING functional association network
Organism: Triticum urartu

Mostly uncharacterized, incl. Protein JASON, and Regulation of siderophore biosynthetic process: TRIUR3_22802, TRIUR3_15250, TRIUR3_23393, TRIUR3_14703, TRIUR3_22165, TRIUR3_23723, TRIUR3_21398, TRIUR3_07431, TRIUR3_16953, TRIUR3_13082, T1MHR3_TRIUA
Mixed, incl. Regulation of siderophore biosynthetic process, and Cellular response to salt stress: TRIUR3_22802, TRIUR3_14703, TRIUR3_22165, TRIUR3_21398, TRIUR3_07431, T1MHR3_TRIUA
Mixed, incl. Transcriptional regulator of RNA polII, SAGA, subunit, and Jacalin-like lectin domain, plant: TRIUR3_09491, TRIUR3_00857, TRIUR3_34221, TRIUR3_12921, TRIUR3_18396
Mixed, incl. BRO1 domain-containing protein BROX, and Tim23-like: TRIUR3_00988, TRIUR3_30350, TRIUR3_26099, TRIUR3_03452, TRIUR3_26098, TRIUR3_23636, TRIUR3_13858, TRIUR3_16445, TRIUR3_11345, TRIUR3_06756, TRIUR3_25632, TRIUR3_19531, TRIUR3_11623, TRIUR3_13607, TRIUR3_13310, TRIUR3_14005, T1LMW1_TRIUA, T1LVA7_TRIUA, T1NH48_TRIUA
Mixed, incl. BRO1 domain-containing protein BROX, and Tim23-like: TRIUR3_00988, TRIUR3_30350, TRIUR3_26099, TRIUR3_03452, TRIUR3_23636, TRIUR3_11345, TRIUR3_06756, TRIUR3_25632, TRIUR3_19531, TRIUR3_11623, TRIUR3_13607, TRIUR3_13310, TRIUR3_14005, T1LMW1_TRIUA
Mixed, incl. Ceramidase, and BRO1 domain-containing protein BROX: TRIUR3_30350, TRIUR3_26099, TRIUR3_11345, TRIUR3_19531, TRIUR3_13310, TRIUR3_14005, T1LMW1_TRIUA
Mixed, incl. WUSCHEL-related homeobox 13-like, and BRO1 domain-containing protein BROX: TRIUR3_00988, TRIUR3_03452, TRIUR3_23636, TRIUR3_06756, TRIUR3_11623, TRIUR3_13607
Mixed, incl. Rhamnogalacturonate lyase family, and Cytochrome b561/ferric reductase transmembrane: TRIUR3_26098, TRIUR3_13858, TRIUR3_16445, T1LVA7_TRIUA, T1NH48_TRIUA
Mostly uncharacterized, incl. Uncharacterized membrane protein At3g27390-like, and Periplasmic binding protein: TRIUR3_13604, TRIUR3_21662, TRIUR3_31968, TRIUR3_18721, TRIUR3_16993, TRIUR3_00818, TRIUR3_04997, TRIUR3_32904, TRIUR3_26441, TRIUR3_25890, TRIUR3_29354, TRIUR3_21892, TRIUR3_17582, TRIUR3_24699, TRIUR3_07221, T1L7R5_TRIUA, T1L990_TRIUA, T1LV40_TRIUA, T1MHP1_TRIUA, T1N5X3_TRIUA, T1NAN2_TRIUA
Mostly uncharacterized, incl. Polyketide cyclase / dehydrase and lipid transport, and PHR1-like: TRIUR3_13604, TRIUR3_31968, TRIUR3_18721, TRIUR3_16993, TRIUR3_00818, TRIUR3_32904, TRIUR3_26441, TRIUR3_29354, TRIUR3_17582, T1L990_TRIUA, T1MHP1_TRIUA, T1N5X3_TRIUA
Mixed, incl. Polyketide cyclase / dehydrase and lipid transport, and DESIGUAL/Modifying wall lignin-1/2: TRIUR3_31968, TRIUR3_18721, TRIUR3_00818, TRIUR3_26441, T1MHP1_TRIUA
Oxidoreductase activity, acting on paired donors, with incorporation or reduction of molecular oxygen, reduced flavin or flavoprotein as one donor, and incorporation of one atom of oxygen, and Hydroxycinnamoyltransferase activity: TRIUR3_13604, TRIUR3_29354, TRIUR3_17582, T1L990_TRIUA, T1N5X3_TRIUA
Mixed, incl. Uncharacterized membrane protein At3g27390-like, and Plantacyanin: TRIUR3_21662, TRIUR3_04997, TRIUR3_25890, TRIUR3_21892, T1LV40_TRIUA, T1NAN2_TRIUA
Myb/SANT-like DNA-binding domain, and TPX2, C-terminal: TRIUR3_16909, TRIUR3_14191, TRIUR3_23639, TRIUR3_11095, TRIUR3_13662, TRIUR3_13785, TRIUR3_02313, TRIUR3_01039, TRIUR3_12845, TRIUR3_13906, TRIUR3_26680, TRIUR3_26908, TRIUR3_32424, T1L808_TRIUA, T1LJ93_TRIUA, T1LRD5_TRIUA, T1LZE8_TRIUA, T1M3Y6_TRIUA, T1M6C7_TRIUA, T1M8P7_TRIUA, T1M8Q7_TRIUA, T1MD06_TRIUA, T1MPK2_TRIUA, T1MSB3_TRIUA, T1MU02_TRIUA, T1N7L9_TRIUA, T1NBA5_TRIUA, T1NC13_TRIUA, T1NIR1_TRIUA, T1NKY9_TRIUA, T1NW98_TRIUA
Myb/SANT-like DNA-binding domain, and Ribonuclease H-like domain, plant type: TRIUR3_13662, TRIUR3_13785, TRIUR3_02313, TRIUR3_12845, TRIUR3_13906, TRIUR3_32424, T1LJ93_TRIUA, T1LRD5_TRIUA, T1LZE8_TRIUA, T1M3Y6_TRIUA, T1M6C7_TRIUA, T1M8Q7_TRIUA, T1MD06_TRIUA, T1MPK2_TRIUA, T1MSB3_TRIUA, T1MU02_TRIUA, T1N7L9_TRIUA, T1NBA5_TRIUA, T1NC13_TRIUA, T1NIR1_TRIUA, T1NKY9_TRIUA
Myb/SANT-like DNA-binding domain, and Ribonuclease H-like domain, plant type: TRIUR3_13785, TRIUR3_02313, TRIUR3_12845, TRIUR3_13906, TRIUR3_32424, T1LJ93_TRIUA, T1LRD5_TRIUA, T1M3Y6_TRIUA, T1MD06_TRIUA, T1MSB3_TRIUA, T1MU02_TRIUA, T1NC13_TRIUA, T1NIR1_TRIUA, T1NKY9_TRIUA
Myb/SANT-like DNA-binding domain: TRIUR3_02313, TRIUR3_13906, T1LJ93_TRIUA, T1LRD5_TRIUA, T1M3Y6_TRIUA, T1NC13_TRIUA, T1NKY9_TRIUA
Myb/SANT-like DNA-binding domain, and Ribonuclease H-like domain, plant type: TRIUR3_13785, TRIUR3_12845, T1MD06_TRIUA, T1MSB3_TRIUA, T1MU02_TRIUA
Myb/SANT-like DNA-binding domain, and FCERI mediated MAPK activation: TRIUR3_13662, T1LZE8_TRIUA, T1M6C7_TRIUA, T1MPK2_TRIUA, T1N7L9_TRIUA, T1NBA5_TRIUA
TPX2, C-terminal, and Myb/SANT-like DNA-binding domain: TRIUR3_16909, TRIUR3_11095, TRIUR3_26680, T1M8P7_TRIUA, T1NW98_TRIUA
Mostly uncharacterized, incl. Barwin family, and Small subunit of serine palmitoyltransferase-like: TRIUR3_16092, TRIUR3_00982, TRIUR3_26192, TRIUR3_27751, TRIUR3_10074, TRIUR3_15677, TRIUR3_13885, TRIUR3_14174, TRIUR3_00837, TRIUR3_09274, TRIUR3_13437, TRIUR3_11982, TRIUR3_30582, TRIUR3_30140, TRIUR3_19536, TRIUR3_21654, TRIUR3_14078, TRIUR3_24137, TRIUR3_24136, TRIUR3_13797, TRIUR3_08400, TRIUR3_14267, TRIUR3_20103, TRIUR3_11959, TRIUR3_23125, TRIUR3_05273, TRIUR3_25724, TRIUR3_01894, TRIUR3_13168, TRIUR3_28509, TRIUR3_02211, TRIUR3_17460, TRIUR3_32901, TRIUR3_18567, TRIUR3_10920, T1LN09_TRIUA, T1LQI5_TRIUA, T1M9S1_TRIUA, T1MDF8_TRIUA, T1NBS8_TRIUA, T1NEY1_TRIUA, T1NHW0_TRIUA
Mostly uncharacterized, incl. Barwin family, and Small subunit of serine palmitoyltransferase-like: TRIUR3_16092, TRIUR3_00982, TRIUR3_26192, TRIUR3_27751, TRIUR3_10074, TRIUR3_15677, TRIUR3_13885, TRIUR3_14174, TRIUR3_00837, TRIUR3_09274, TRIUR3_13437, TRIUR3_30582, TRIUR3_30140, TRIUR3_19536, TRIUR3_21654, TRIUR3_14078, TRIUR3_24137, TRIUR3_24136, TRIUR3_13797, TRIUR3_08400, TRIUR3_14267, TRIUR3_23125, TRIUR3_25724, TRIUR3_01894, TRIUR3_13168, TRIUR3_02211, TRIUR3_17460, TRIUR3_32901, TRIUR3_18567, T1LN09_TRIUA, T1LQI5_TRIUA, T1M9S1_TRIUA, T1MDF8_TRIUA, T1NBS8_TRIUA, T1NEY1_TRIUA, T1NHW0_TRIUA
Mostly uncharacterized, incl. Zinc finger, RING-CH-type, and Methyltransferase Ppm1/Ppm2/Tcmp: TRIUR3_16092, TRIUR3_00982, TRIUR3_27751, TRIUR3_10074, TRIUR3_13885, TRIUR3_09274, TRIUR3_13437, TRIUR3_19536, TRIUR3_21654, TRIUR3_24137, TRIUR3_24136, TRIUR3_13797, TRIUR3_25724, TRIUR3_01894, TRIUR3_02211, TRIUR3_32901, TRIUR3_18567, T1LN09_TRIUA, T1LQI5_TRIUA, T1NHW0_TRIUA
Mixed, incl. Zinc finger, RING-CH-type, and Methyltransferase Ppm1/Ppm2/Tcmp: TRIUR3_16092, TRIUR3_00982, TRIUR3_10074, TRIUR3_13885, TRIUR3_09274, TRIUR3_13437, TRIUR3_19536, TRIUR3_21654, TRIUR3_24137, TRIUR3_24136, TRIUR3_13797, TRIUR3_01894, TRIUR3_18567, T1LN09_TRIUA, T1LQI5_TRIUA
Mixed, incl. Methyltransferase Ppm1/Ppm2/Tcmp, and Domain of unknown function (DUF4666): TRIUR3_00982, TRIUR3_10074, TRIUR3_09274, TRIUR3_13437, TRIUR3_19536, TRIUR3_24136, TRIUR3_13797, TRIUR3_01894, T1LN09_TRIUA, T1LQI5_TRIUA
Mixed, incl. Domain of unknown function (DUF4666), and Protein of unknown function DUF3675: TRIUR3_09274, TRIUR3_19536, TRIUR3_01894, T1LN09_TRIUA, T1LQI5_TRIUA
Mixed, incl. Short-chain carboxylesterase activity, and Set1C/COMPASS complex: TRIUR3_27751, TRIUR3_25724, TRIUR3_02211, TRIUR3_32901, T1NHW0_TRIUA
Mixed, incl. Small subunit of serine palmitoyltransferase-like, and Barwin family: TRIUR3_26192, TRIUR3_14174, TRIUR3_30582, TRIUR3_30140, TRIUR3_14078, TRIUR3_08400, TRIUR3_14267, TRIUR3_23125, T1M9S1_TRIUA, T1MDF8_TRIUA, T1NBS8_TRIUA
Mixed, incl. Small subunit of serine palmitoyltransferase-like, and ATG8-interacting protein 1/2: TRIUR3_26192, TRIUR3_30582, TRIUR3_14267, TRIUR3_23125, T1M9S1_TRIUA
Barwin family, and Small subunit of serine palmitoyltransferase-like: TRIUR3_30140, TRIUR3_14078, TRIUR3_08400, T1MDF8_TRIUA, T1NBS8_TRIUA
Mixed, incl. Leucine Rich Repeat, and Peptide receptor activity: TRIUR3_02171, TRIUR3_04341, TRIUR3_02170, TRIUR3_01635, TRIUR3_08846, TRIUR3_17851, TRIUR3_28614, TRIUR3_04023, TRIUR3_21344, TRIUR3_34922, TRIUR3_10071, TRIUR3_10070, TRIUR3_13425, TRIUR3_04108, TRIUR3_22164, TRIUR3_21338, TRIUR3_09997, TRIUR3_26216, TRIUR3_25334, TRIUR3_11901, TRIUR3_05897, TRIUR3_22944, TRIUR3_11917, TRIUR3_08451, TRIUR3_01261, TRIUR3_12522, TRIUR3_01889, T1L9V5_TRIUA, T1LCG1_TRIUA, T1LFZ0_TRIUA, T1LKJ5_TRIUA, T1LMY4_TRIUA, T1LPI1_TRIUA, T1LSR4_TRIUA, T1LVF2_TRIUA, T1LVT4_TRIUA, T1LWN1_TRIUA, T1LXB1_TRIUA, T1LXT7_TRIUA, T1LZE3_TRIUA, T1LZF4_TRIUA, T1LZW8_TRIUA, T1M5K7_TRIUA, T1M5K9_TRIUA, T1MBA1_TRIUA, T1MDH4_TRIUA, T1MF02_TRIUA, T1MH07_TRIUA, T1MKA9_TRIUA, T1MTK1_TRIUA, T1MWC1_TRIUA, T1N150_TRIUA, T1N1W7_TRIUA, T1NBC4_TRIUA, T1NNN4_TRIUA, T1NQ65_TRIUA, T1NQH0_TRIUA, T1NS95_TRIUA, T1NSA1_TRIUA
Mixed, incl. Leucine Rich Repeat, and Peptide receptor activity: TRIUR3_02171, TRIUR3_04341, TRIUR3_02170, TRIUR3_01635, TRIUR3_08846, TRIUR3_17851, TRIUR3_28614, TRIUR3_04023, TRIUR3_21344, TRIUR3_34922, TRIUR3_10070, TRIUR3_13425, TRIUR3_04108, TRIUR3_22164, TRIUR3_21338, TRIUR3_09997, TRIUR3_26216, TRIUR3_25334, TRIUR3_11901, TRIUR3_05897, TRIUR3_11917, TRIUR3_08451, TRIUR3_01261, TRIUR3_12522, TRIUR3_01889, T1L9V5_TRIUA, T1LCG1_TRIUA, T1LFZ0_TRIUA, T1LMY4_TRIUA, T1LPI1_TRIUA, T1LSR4_TRIUA, T1LVF2_TRIUA, T1LVT4_TRIUA, T1LWN1_TRIUA, T1LXB1_TRIUA, T1LXT7_TRIUA, T1LZF4_TRIUA, T1LZW8_TRIUA, T1M5K9_TRIUA, T1MBA1_TRIUA, T1MDH4_TRIUA, T1MF02_TRIUA, T1MH07_TRIUA, T1MKA9_TRIUA, T1MTK1_TRIUA, T1N150_TRIUA, T1N1W7_TRIUA, T1NBC4_TRIUA, T1NNN4_TRIUA, T1NQ65_TRIUA, T1NQH0_TRIUA, T1NS95_TRIUA, T1NSA1_TRIUA
Mostly uncharacterized, incl. miRNA-mediated gene silencing, and PADRE domain: TRIUR3_32572, TRIUR3_07334, TRIUR3_26534, TRIUR3_32872, TRIUR3_20867, TRIUR3_05967, TRIUR3_14295, TRIUR3_13642, TRIUR3_02262, TRIUR3_08438, TRIUR3_34298, TRIUR3_14419, TRIUR3_32522, TRIUR3_30252, TRIUR3_32364, TRIUR3_30392, TRIUR3_05191, TRIUR3_27947, TRIUR3_31717, TRIUR3_18953, T1LS81_TRIUA, T1MFJ9_TRIUA, T1MKG5_TRIUA, T1MZR8_TRIUA, T1N082_TRIUA
Mostly uncharacterized, incl. Barwin, conserved site, and Phytochromobilin metabolic process: TRIUR3_07334, TRIUR3_26534, TRIUR3_32872, TRIUR3_05967, TRIUR3_14295, TRIUR3_13642, TRIUR3_02262, TRIUR3_08438, TRIUR3_32522, TRIUR3_30252, TRIUR3_32364, T1LS81_TRIUA, T1N082_TRIUA
Mixed, incl. Phytochromobilin metabolic process, and Thylakoid membrane organization: TRIUR3_07334, TRIUR3_26534, TRIUR3_32872, TRIUR3_13642, TRIUR3_32364
Mixed, incl. Peptide receptor activity, and Leucine Rich Repeat: TRIUR3_02171, TRIUR3_04341, TRIUR3_02170, TRIUR3_01635, TRIUR3_08846, TRIUR3_28614, TRIUR3_04023, TRIUR3_34922, TRIUR3_13425, TRIUR3_04108, TRIUR3_22164, TRIUR3_21338, TRIUR3_26216, TRIUR3_11901, TRIUR3_11917, TRIUR3_08451, TRIUR3_01261, TRIUR3_12522, TRIUR3_01889, T1L9V5_TRIUA, T1LCG1_TRIUA, T1LFZ0_TRIUA, T1LMY4_TRIUA, T1LPI1_TRIUA, T1LXB1_TRIUA, T1LXT7_TRIUA, T1LZF4_TRIUA, T1M5K9_TRIUA, T1MBA1_TRIUA, T1MF02_TRIUA, T1MH07_TRIUA, T1MKA9_TRIUA, T1MTK1_TRIUA, T1N150_TRIUA, T1N1W7_TRIUA, T1NBC4_TRIUA, T1NNN4_TRIUA, T1NQ65_TRIUA, T1NQH0_TRIUA, T1NS95_TRIUA, T1NSA1_TRIUA
Mixed, incl. Peptide receptor activity, and Leucine Rich Repeat: TRIUR3_02171, TRIUR3_04341, TRIUR3_02170, TRIUR3_01635, TRIUR3_28614, TRIUR3_04023, TRIUR3_13425, TRIUR3_04108, TRIUR3_21338, TRIUR3_26216, TRIUR3_11917, TRIUR3_08451, TRIUR3_01261, TRIUR3_12522, TRIUR3_01889, T1L9V5_TRIUA, T1LCG1_TRIUA, T1LFZ0_TRIUA, T1LMY4_TRIUA, T1LXB1_TRIUA, T1LXT7_TRIUA, T1LZF4_TRIUA, T1M5K9_TRIUA, T1MBA1_TRIUA, T1MF02_TRIUA, T1MH07_TRIUA, T1MKA9_TRIUA, T1MTK1_TRIUA, T1N150_TRIUA, T1N1W7_TRIUA, T1NBC4_TRIUA, T1NNN4_TRIUA, T1NQ65_TRIUA, T1NQH0_TRIUA, T1NS95_TRIUA, T1NSA1_TRIUA
Mixed, incl. Barwin, conserved site, and LURP-one-related: TRIUR3_02262, TRIUR3_08438, TRIUR3_32522, TRIUR3_30252, T1LS81_TRIUA
Mixed, incl. Peptide receptor activity, and Leucine Rich Repeat: TRIUR3_04341, TRIUR3_02170, TRIUR3_01635, TRIUR3_28614, TRIUR3_04023, TRIUR3_13425, TRIUR3_04108, TRIUR3_21338, TRIUR3_11917, TRIUR3_08451, TRIUR3_01261, TRIUR3_12522, T1L9V5_TRIUA, T1LCG1_TRIUA, T1LFZ0_TRIUA, T1LMY4_TRIUA, T1LXB1_TRIUA, T1LXT7_TRIUA, T1LZF4_TRIUA, T1M5K9_TRIUA, T1MBA1_TRIUA, T1MF02_TRIUA, T1MH07_TRIUA, T1MKA9_TRIUA, T1MTK1_TRIUA, T1N150_TRIUA, T1N1W7_TRIUA, T1NBC4_TRIUA, T1NNN4_TRIUA, T1NQH0_TRIUA, T1NS95_TRIUA
Mixed, incl. miRNA-mediated gene silencing, and PADRE domain: TRIUR3_32572, TRIUR3_20867, TRIUR3_34298, TRIUR3_14419, TRIUR3_30392, TRIUR3_05191, TRIUR3_27947, TRIUR3_31717, TRIUR3_18953, T1MFJ9_TRIUA, T1MKG5_TRIUA, T1MZR8_TRIUA
